Organism: Paraburkholderia rhizosphaerae. Proteins placed by automatic annotation (unreviewed entries).

Sub-pathway: GMP from XMP (L-Gln route)
Step 1 of 1: GMP synthase (glutamine-hydrolyzing) (EC 6.3.5.2). Genes: guaA (BX592_12336, A0A4R8LIJ9)
  XMP + L-glutamine + ATP + H2O = GMP + L-glutamate + AMP + diphosphate + 2 H(+) [RHEA:11680]

Pathway: GMP biosynthesis (purine metabolism) in Paraburkholderia rhizosphaerae.
